Target: SEMA4D
Organism: Homo sapiens
Evidence: text mining, prediction, high-throughput screens or automatic expansion of pathway diagrams; not curated as such by hand
Identifier: Q92854
Protein name: Semaphorin-4D

Text-mined or predicted regulation:
CEBPE (CCAAT/enhancer-binding protein epsilon) induces transcription of SEMA4D [ExTRI; PMID 11169745]
Transcription factors without a cited paper, each regulates transcription of SEMA4D: AHR, ASCL1, BATF, BCL11A, BCL6, BHLHE22, BHLHE40, CLOCK, CREM, EBF1, ELF1, ERG, FLI1, GABPA, GRHL2, HOXA9, HSF1, IRF4, KLF1, KLF4, KLF5, LYL1, MAF, MAX, MEF2A, MEF2C, MEIS1, MYB, NFATC1, NFKB1, NR2F1, NR4A1, PAX5, PBX3, PGR, PROX1, RELA, RELB, SNAPC4, SPIB, SRF, STAT5B, TCF12, TERF1, TERF2, YY1, ZEB1, ZNF207, ZNF318 [ReMap, DoRothEA confidence D]; BACH2 [HOCOMOCO, JASPAR, ReMap, DoRothEA confidence C]; BMAL1, GATA1, MYC, NFE2, TAL1 [HOCOMOCO, ReMap, DoRothEA confidence C]; CEBPA, RUNX1, SPI1, STAT1 [PAZAR, ReMap, DoRothEA confidence B]; CTCF, EGR1, ESR1, ETS1, FOXA1, MITF, SOX2, TFAP2C, VDR [PAZAR, DoRothEA confidence D]; GATA2 [HOCOMOCO, PAZAR, DoRothEA confidence C]; POU2F2, RUNX3, TCF3 [ARACNe-GTEx, ReMap, DoRothEA confidence C]; RBPJ [JASPAR, ReMap, DoRothEA confidence C]; TBX21 [ARACNe-GTEx, HOCOMOCO, ReMap, DoRothEA confidence B]